A KEGG organism pathway
Organism: Silene latifolia (white campion) (Eukaryotes > Plants > Eudicots > Pink family)
The steps and any description are KEGG's general ones. This genome's genes are matched to them by orthology.
Only part of this genome's gene assignments is listed here.

Genes
  141618471: dipeptidyl-peptidase 4 [K01278; EC 3.4.14.5]

The pathway described above: Virion - Hepatitis viruses - Silene latifolia (white campion)
KEGG pathway slaf03272
Class: Genetic Information Processing > Information processing in viruses
